L-methionine biosynthesis via de novo pathway in Oceanospirillum linum

Class: Amino-acid biosynthesis. Proteins placed by automatic annotation (unreviewed entries).

Sub-pathway: L-homoserine from L-aspartate
Step 1 of 3: aspartate kinase (EC 2.7.2.4). Genes: BTA35_0208235 (A0A1T1HC66)
  L-aspartate + ATP = 4-phospho-L-aspartate + ADP [RHEA:23776]
Step 2 of 3: aspartate-semialdehyde dehydrogenase (EC 1.2.1.11). Genes: asd (BTA35_0201940, A0A1T1HER6)
  L-aspartate 4-semialdehyde + phosphate + NADP(+) = 4-phospho-L-aspartate + NADPH + H(+) [RHEA:24284]
Step 3 of 3: homoserine dehydrogenase (EC 1.1.1.3). Genes: BTA35_0204650 (A0A1T1HFZ5)
  L-homoserine + NAD(+) = L-aspartate 4-semialdehyde + NADH + H(+) [RHEA:15757]

Sub-pathway: O-succinyl-L-homoserine from L-homoserine
Step 1 of 1: homoserine O-succinyltransferase (EC 2.3.1.46). Genes: metXS (BTA35_0209980, A0A1T1HBV4)
  L-homoserine + succinyl-CoA = O-succinyl-L-homoserine + CoA [RHEA:22008]

Sub-pathway: L-homocysteine from O-succinyl-L-homoserine
Step 1 of 1. Genes: metZ (BTA35_0201885, A0A1T1HEQ7)
  O-succinyl-L-homoserine + hydrogen sulfide = L-homocysteine + succinate [RHEA:27826]

Sub-pathway: L-methionine from L-homocysteine (MetE route)
Step 1 of 1: 5-methyltetrahydropteroyltriglutamate--homocysteine S-methyltransferase (EC 2.1.1.14). Genes: metE (BTA35_0214045, A0A1T1H923)
  5-methyltetrahydropteroyltri-L-glutamate + L-homocysteine = tetrahydropteroyltri-L-glutamate + L-methionine [RHEA:21196]
